Organism: Brevundimonas basaltis. Proteins placed by automatic annotation (unreviewed entries).

Sub-pathway: chorismate from D-erythrose 4-phosphate and phosphoenolpyruvate
Step 2 of 7: 3-dehydroquinate synthase (EC 4.2.3.4). Genes: aroB (HNQ67_000293, A0A7W8HVP8)
  7-phospho-2-dehydro-3-deoxy-D-arabino-heptonate = 3-dehydroquinate + phosphate [RHEA:21968]
Step 3 of 7: 3-dehydroquinate dehydratase (EC 4.2.1.10). Genes: aroQ (HNQ67_000269, A0A7W8MF30)
  3-dehydroquinate = 3-dehydroshikimate + H2O [RHEA:21096]
Step 4 of 7: shikimate dehydrogenase (NADP(+)) (EC 1.1.1.25). Genes: aroE (HNQ67_001215, A0A7W8HXI9)
  shikimate + NADP(+) = 3-dehydroshikimate + NADPH + H(+) [RHEA:17737]
Step 5 of 7: shikimate kinase (EC 2.7.1.71). Genes: aroK (HNQ67_000292, A0A7W8HVQ0)
  shikimate + ATP = 3-phosphoshikimate + ADP + H(+) [RHEA:13121]
Step 6 of 7: 3-phosphoshikimate 1-carboxyvinyltransferase (EC 2.5.1.19). Genes: aroA (HNQ67_002298, A0A7W8HZG8)
  3-phosphoshikimate + phosphoenolpyruvate = 5-O-(1-carboxyvinyl)-3-phosphoshikimate + phosphate [RHEA:21256]
Step 7 of 7: chorismate synthase (EC 4.2.3.5). Genes: aroC (HNQ67_000161, A0A7W8HXA2)
  5-O-(1-carboxyvinyl)-3-phosphoshikimate = chorismate + phosphate [RHEA:21020]

Pathway: chorismate biosynthesis (metabolic intermediate biosynthesis) in Brevundimonas basaltis.
